Antigen processing and presentation - Prionailurus viverrinus (fishing cat)
KEGG pathway pviv04612
Organism: Prionailurus viverrinus (fishing cat) (Eukaryotes > Animals > Mammals > Carnivora)
Derived from the reference map by orthology, which does not show that the pathway is active here.
Class: Organismal Systems > Immune system

Interactions and regulation (reference wiring, genes placed by orthology):
* Key: -> activation, -| inhibition, => induced expression, =| repressed expression, --- binding, -+- dissociation, ..> indirect effect, -/- lost interaction, ... state change.
* IFNG -> PSME1 group (PSME1, PSME2, PSME3, 125149994 [PSME2], 125155038 [PSME3])
* TNF -> PSME1 group
* TAPBP --- 125160364 [MHC1] group (125160364 [MHC1], 125165316 [MHC1], 125165372 [MHC1], 125166131 [MHC1], 125166132 [MHC1], 125166134 [MHC1], 125166135 [MHC1], 125166136 [MHC1], 125166137 [MHC1]); TAP1/TAP2
* 125160364 [MHC1] group ... 125160364 [MHC1] group
* 125160364 [MHC1] group -> KLRD1 group (KLRD1, 125170414 [KLRC1], 125170560 [KLRC1], 125170562 [KLRC1], 125171024 [KLRC1], 125171025 [KLRC1], 125171026 [KLRC1], 125171298 [KLRC1], 125171302 [KLRC1], 125153344 [KIR3DL])
* CD8A/CD8B --- 125160364 [MHC1] group
* LGMN -> CD74
* CD74 ... CD74
* CTSB group (CTSB, CTSS, 125150348 [CTSL], 125150379 [CTSL], 125150381 [CTSL], 125150423 [CTSL], 125150425 [CTSL], 125150451 [CTSL], 125150860 [CTSL], 125150861 [CTSL], 125150957 [CTSL]) -> CD74
* 125165363 [MHC2] group (125165363 [MHC2], 125165364 [MHC2], 125165420 [MHC2], 125165421 [MHC2], 125165749 [MHC2], 125165819 [MHC2], 125165820 [MHC2], 125165821 [MHC2], 125165833 [MHC2], 125166246 [MHC2], 125166290 [MHC2], 125166723 [MHC2]) -> CD74
* CD4 --- 125165363 [MHC2] group
* CIITA -> RFX5/RFXANK/RFXAP; CREB1; NFYA/NFYB/NFYC
* 125165363 [MHC2] group ... 125165363 [MHC2] group

Genes:
* 125149994: proteasome activator subunit 2 (PA28 beta) [K06697]
* 125150348: procathepsin L-like [K01365; EC 3.4.22.15]
* HSPA5 (125150377): endoplasmic reticulum chaperone BiP [K09490; EC 5.6.1.10]
* 125150379: procathepsin L-like isoform X1 [K01365; EC 3.4.22.15]
* IFI30 (125150380): gamma-interferon-inducible lysosomal thiol reductase [K08059]
* 125150381: procathepsin L-like isoform X1 [K01365; EC 3.4.22.15]
* 125150423: procathepsin L-like isoform X1 [K01365; EC 3.4.22.15]
* 125150425: procathepsin L isoform X1 [K01365; EC 3.4.22.15]
* 125150451: LOW QUALITY PROTEIN: procathepsin L-like [K01365; EC 3.4.22.15]
* 125150860: procathepsin L-like isoform X1 [K01365; EC 3.4.22.15]
* 125150861: procathepsin L-like [K01365; EC 3.4.22.15]
* 125150957: procathepsin L [K01365; EC 3.4.22.15]
* 125153344: killer cell immunoglobulin-like receptor 3DL [K07980]
* CIITA (125153973): MHC class II transactivator isoform X1 [K08060; EC 2.7.11.1]
* 125155038: proteasome activator complex subunit 3-like [K06698]
* 125155221: LOW QUALITY PROTEIN: heat shock cognate 71 kDa protein-like [K03283]
* RFXANK (125157795): DNA-binding protein RFXANK [K08062]
* PSME3 (125158593): proteasome activator complex subunit 3 isoform X1 [K06698]
* CTSS (125159432): cathepsin S isoform X1 [K01368; EC 3.4.22.27]
* RFX5 (125159511): DNA-binding protein RFX5 isoform X1 [K08061]
* 125160364: H-2 class I histocompatibility antigen, Q10 alpha chain-like [K06751]
* CALR (125161119): calreticulin [K08057]
* CD74 (125161345): HLA class II histocompatibility antigen gamma chain [K06505]
* CD8A (125161611): T-cell surface glycoprotein CD8 alpha chain isoform X1 [K06458]
* CD8B (125161612): T-cell surface glycoprotein CD8 beta chain [K06459]
* CANX (125162576): calnexin isoform X1 [K08054]
* CTSB (125163425): cathepsin B isoform X1 [K01363; EC 3.4.22.1]
* RFXAP (125163493): regulatory factor X-associated protein [K08063]
* 125165316: patr class I histocompatibility antigen, A-2 alpha chain-like isoform X1 [K06751]
* TNF (125165327): tumor necrosis factor [K03156]
* 125165363: HLA class II histocompatibility antigen, DM beta chain isoform X1 [K06752]
* 125165364: HLA class II histocompatibility antigen, DM alpha chain isoform X1 [K06752]
* 125165372: popy Class I histocompatibility antigen, A-1 alpha chain-like isoform X1 [K06751]
* TAP2 (125165406): LOW QUALITY PROTEIN: antigen peptide transporter 2 [K05654; EC 7.4.2.14]
* TAP1 (125165407): antigen peptide transporter 1 isoform X1 [K05653; EC 7.4.2.14]
* 125165420: DLA class II histocompatibility antigen, DR-1 beta chain-like [K06752]
* 125165421: HLA class II histocompatibility antigen, DR alpha chain-like [K06752]
* TAPBP (125165450): tapasin [K08058]
* NFYA (125165533): nuclear transcription factor Y subunit alpha isoform X1 [K08064]
* 125165739: heat shock 70 kDa protein 1 [K03283]
* 125165749: DLA class II histocompatibility antigen, DR-1 beta chain [K06752]
* 125165819: HLA class II histocompatibility antigen, DO alpha chain [K06752]
* 125165820: LOW QUALITY PROTEIN: HLA class II histocompatibility antigen, DP beta 1 chain-like [K06752]
* 125165821: LOW QUALITY PROTEIN: HLA class II histocompatibility antigen, DP alpha 1 chain [K06752]
* 125165833: DLA class II histocompatibility antigen, DR-1 beta chain-like [K06752]
* 125166131: class I histocompatibility antigen, Gogo-B*0103 alpha chain-like isoform X1 [K06751]
* 125166132: DLA class I histocompatibility antigen, A9/A9 alpha chain-like isoform X1 [K06751]
* 125166134: LOW QUALITY PROTEIN: DLA class I histocompatibility antigen, A9/A9 alpha chain-like [K06751]
* 125166135: BOLA class I histocompatibility antigen, alpha chain BL3-7-like [K06751]
* 125166136: class I histocompatibility antigen, Gogo-B*0103 alpha chain-like isoform X1 [K06751]
* 125166137: class I histocompatibility antigen, Gogo-B*0101 alpha chain-like isoform X1 [K06751]
* HSP90AB1 (125166184): heat shock protein HSP 90-beta [K04079]
* 125166246: HLA class II histocompatibility antigen, DO beta chain-like isoform X1 [K06752]
* 125166290: HLA class II histocompatibility antigen, DR alpha chain-like [K06752]
* 125166723: HLA class II histocompatibility antigen, DR alpha chain [K06752]
* 125166734: heat shock 70 kDa protein 1-like [K03283]
* PDIA3 (125167243): protein disulfide-isomerase A3 [K08056; EC 5.3.4.1]
* B2M (125167340): beta-2-microglobulin [K08055]
* PSME1 (125167375): proteasome activator complex subunit 1 [K06696]
* PSME2 (125167377): proteasome activator complex subunit 2 [K06697]
* LGMN (125168248): legumain [K01369; EC 3.4.22.34]
* HSP90AA1 (125168713): heat shock protein HSP 90-alpha [K04079]
* HSPA4 (125168786): heat shock 70 kDa protein 4 isoform X1 [K09489]
* HSPA2 (125168906): heat shock-related 70 kDa protein 2 [K26598]
* NFYB (125169688): nuclear transcription factor Y subunit beta isoform X1 [K08065]
* CD4 (125169796): T-cell surface glycoprotein CD4 isoform X1 [K06454]
* TAPBPL (125170016): tapasin-related protein isoform X1 [K28445]
* 125170414: killer cell lectin-like receptor subfamily C1 [K06541]
* IFNG (125170497): interferon gamma [K04687]
* 125170560: killer cell lectin-like receptor subfamily C1 [K06541]
* 125170562: killer cell lectin-like receptor subfamily C1 [K06541]
* 125171024: killer cell lectin-like receptor subfamily C1 [K06541]
* 125171025: killer cell lectin-like receptor subfamily C1 [K06541]
* 125171026: killer cell lectin-like receptor subfamily C1 [K06541]
* KLRD1 (125171235): natural killer cells antigen CD94 [K06516]
* 125171298: killer cell lectin-like receptor subfamily C1 [K06541]
* 125171302: killer cell lectin-like receptor subfamily C1 [K06541]
* NFYC (125171526): nuclear transcription factor Y subunit gamma isoform X1 [K08066]
* CREB1 (125173452): cyclic AMP-responsive element-binding protein 1 isoform X1 [K05870]
* HSPA8 (125177264): heat shock cognate 71 kDa protein [K03283]

Related pathways:
* Proteasome; Natural killer cell mediated cytotoxicity; T cell receptor signaling pathway
